Phosphatidylethanolamine biosynthesis in Helicobacter felis ATCC 49179

Class: Phospholipid metabolism. Proteins placed by automatic annotation (unreviewed entries).

Other members. Genes: psd (Hfelis_13440, E7AA09)
